Cobalamin transport and metabolism - Antarctobacter heliothermus
KEGG pathway aht04980
Organism: Antarctobacter heliothermus (Prokaryotes > Bacteria > Alphaproteobacteria > Antarctobacter)
Derived from the reference map by orthology, which does not show that the pathway is active here.
Class: Organismal Systems > Digestive system

## Interactions and regulation (reference wiring, genes placed by orthology)
* Key: -> activation, -| inhibition, => induced expression, =| repressed expression, --- binding, -+- dissociation, ..> indirect effect, -/- lost interaction, ... state change.
* ANTHELSMS3_00689 [MMAB] -> Cob(II)alamin (binding/association)
* Cobamide coenzyme -> ANTHELSMS3_04021 [MUT]
* Cobamide coenzyme --- ANTHELSMS3_04543 [MMAA]
* ANTHELSMS3_04543 [MMAA] --- ANTHELSMS3_04021 [MUT]

## Genes
* ANTHELSMS3_00689: cob(I)yrinic acid a,c-diamide adenosyltransferase [K00798; EC 2.5.1.17]
* ANTHELSMS3_04543: putative GTPase [K07588; EC 3.6.5.-]
* ANTHELSMS3_04021: methylmalonyl-CoA mutase [K01847; EC 5.4.99.2]
* acsE (ANTHELSMS3_03192): 5-methyltetrahydrofolate:corrinoid/iron-sulfur protein co-methyltransferase [K00548; EC 2.1.1.13]
* ANTHELSMS3_02775: methionine synthase [K00548; EC 2.1.1.13]
